Organism: Miscanthus sinensis
Source: MapMan bin assignment (PLAZA 5.0)

Genes assigned to this bin (1):
- Misin18G111600

MapMan bin: Cell cycle organisation > mitosis and meiosis > chromatin condensation > condensin I complex > component CAP-G
Identifier: 13.3.1.2.2
Parent bin: Cell cycle organisation > mitosis and meiosis > chromatin condensation > condensin I complex
